Organism: Paenibacillus curdlanolyticus YK9. Proteins placed by automatic annotation (unreviewed entries).

Sub-pathway: CDP-diacylglycerol from sn-glycerol 3-phosphate
Step 3 of 3: phosphatidate cytidylyltransferase (EC 2.7.7.41). Genes: PaecuDRAFT_3965 (E0IE74)
  a 1,2-diacyl-sn-glycero-3-phosphate + CTP + H(+) = a CDP-1,2-diacyl-sn-glycerol + diphosphate [RHEA:16229]

Pathway: CDP-diacylglycerol biosynthesis (phospholipid metabolism) in Paenibacillus curdlanolyticus YK9.
